Organism: Passerina amoena. Proteins placed by automatic annotation (unreviewed entries).

Sub-pathway: orotate from (S)-dihydroorotate (quinone route)
Step 1 of 1: dihydroorotate dehydrogenase (quinone) (EC 1.3.5.2). Genes: Dhodh (PASAMO_R13568, A0A852CYR1)
  (S)-dihydroorotate + a quinone = orotate + a quinol [RHEA:30187]

Sub-pathway: UMP from orotate
Step 2 of 2: orotidine-5'-phosphate decarboxylase (EC 4.1.1.23); orotate phosphoribosyltransferase (EC 2.4.2.10). Genes: Umps (PASAMO_R02945, A0A852D4T1)
  orotidine 5'-phosphate + H(+) = UMP + CO2 [RHEA:11596]
  orotidine 5'-phosphate + diphosphate = orotate + 5-phospho-alpha-D-ribose 1-diphosphate [RHEA:10380]

Pathway: UMP biosynthesis via de novo pathway (pyrimidine metabolism) in Passerina amoena.
